A KEGG organism pathway
Organism: Allochromatium vinosum (Prokaryotes > Bacteria > other Gammaproteobacteria > Allochromatium)
Genes are placed on KEGG's reference pathway by orthology. The organism may not use every step.

Reaction sequence 1
Step 1: beta-D-Glucose 6-phosphate => D-Glucono-1,5-lactone 6-phosphate. beta-D-Glucose 6-phosphate + NADP+ <=> D-Glucono-1,5-lactone 6-phosphate + NADPH + H+ (R02736, EC 1.1.1.363, 1.1.1.49). Catalysed by glucose-6-phosphate 1-dehydrogenase: Alvin_2753. Alternatively: beta-D-Glucose 6-phosphate + NAD+ <=> D-Glucono-1,5-lactone 6-phosphate + NADH + H+ (R10907, EC 1.1.1.363). Catalysed by glucose-6-phosphate 1-dehydrogenase: Alvin_2753.
Step 2: D-Glucono-1,5-lactone 6-phosphate => 6-Phospho-D-gluconate. D-Glucono-1,5-lactone 6-phosphate + H2O <=> 6-Phospho-D-gluconate (R02035, EC 3.1.1.31). Catalysed by 6-phosphogluconolactonase: Alvin_0460.
Step 3: 6-Phospho-D-gluconate => D-Ribulose 5-phosphate. 6-Phospho-D-gluconate + NADP+ <=> D-Ribulose 5-phosphate + CO2 + NADPH + H+ (R01528, EC 1.1.1.44). Catalysed by 6-phosphogluconate dehydrogenase: Alvin_1628. Alternatively: 6-Phospho-D-gluconate + NAD+ <=> D-Ribulose 5-phosphate + CO2 + NADH + H+ (R10221, EC 1.1.1.343). Catalysed by 6-phosphogluconate dehydrogenase: Alvin_1628.
Step 4: D-Ribulose 5-phosphate <=> D-Xylulose 5-phosphate (R01529, EC 5.1.3.1). Catalysed by ribulose-phosphate 3-epimerase: Alvin_0272.
Step 5: From the product of step 3: D-Ribulose 5-phosphate <=> D-Ribose 5-phosphate. D-Ribose 5-phosphate <=> D-Ribulose 5-phosphate (R01056, EC 5.3.1.6). Catalysed by ribose 5-phosphate isomerase A: Alvin_2900.
Step 6: D-Ribose 5-phosphate + D-Xylulose 5-phosphate <=> Sedoheptulose 7-phosphate + D-Glyceraldehyde 3-phosphate. Sedoheptulose 7-phosphate + D-Glyceraldehyde 3-phosphate <=> D-Ribose 5-phosphate + D-Xylulose 5-phosphate (R01641, EC 2.2.1.1). Catalysed by transketolase: Alvin_0316.
Step 7: Sedoheptulose 7-phosphate + D-Glyceraldehyde 3-phosphate <=> D-Erythrose 4-phosphate + D-Fructose 6-phosphate (R08575, EC 2.2.1.2). Catalysed by transaldolase: Alvin_2311.
Step 8: D-Erythrose 4-phosphate + D-Xylulose 5-phosphate <=> D-Fructose 6-phosphate + D-Glyceraldehyde 3-phosphate. D-Fructose 6-phosphate + D-Glyceraldehyde 3-phosphate <=> D-Erythrose 4-phosphate + D-Xylulose 5-phosphate (R01067, EC 2.2.1.1). Catalysed by transketolase: Alvin_0316.
Step 9: D-Fructose 6-phosphate <=> alpha-D-Glucose 6-phosphate. alpha-D-Glucose 6-phosphate <=> D-Fructose 6-phosphate (R13199, EC 5.3.1.9). Catalysed by glucose-6-phosphate isomerase: Alvin_2739.
Step 10: alpha-D-Glucose 6-phosphate <=> beta-D-Glucose 6-phosphate (R02739, EC 5.3.1.9). Catalysed by glucose-6-phosphate isomerase: Alvin_2739.

Reaction sequence 2 (genes listed for only part of it)
Step 1: D-Ribulose 5-phosphate + Formaldehyde <=> D-arabino-Hex-3-ulose 6-phosphate. Reaction R05338. No gene is listed for this step.
Step 2: D-arabino-Hex-3-ulose 6-phosphate <=> D-Fructose 6-phosphate. Reaction R05339. No gene is listed for this step.
Step 3: D-Fructose 6-phosphate => D-Fructose 1,6-bisphosphate. ATP + D-Fructose 6-phosphate <=> ADP + D-Fructose 1,6-bisphosphate (R00756, EC 2.7.1.11). Catalysed by ATP-dependent phosphofructokinase / diphosphate-dependent phosphofructokinase: Alvin_2908.
Step 4: D-Fructose 1,6-bisphosphate <=> D-Glyceraldehyde 3-phosphate. D-Fructose 1,6-bisphosphate <=> Glycerone phosphate + D-Glyceraldehyde 3-phosphate (R01068, EC 4.1.2.13). Catalysed by fructose-bisphosphate aldolase, class II: Alvin_0312.

Further reactions
  D-Ribose 5-phosphate <=> 5-Phospho-alpha-D-ribose 1-diphosphate. ATP + D-Ribose 5-phosphate <=> AMP + 5-Phospho-alpha-D-ribose 1-diphosphate (R01049, EC 2.7.6.1). Catalysed by ribose-phosphate pyrophosphokinase: Alvin_2382.
  D-Xylulose 5-phosphate => D-Glyceraldehyde 3-phosphate. D-Xylulose 5-phosphate + Orthophosphate <=> Acetyl phosphate + D-Glyceraldehyde 3-phosphate + H2O (R01621, EC 4.1.2.9). Catalysed by xylulose-5-phosphate/fructose-6-phosphate phosphoketolase: Alvin_1034.
  D-Fructose 6-phosphate <=> D-Fructose 1,6-bisphosphate. Diphosphate + D-Fructose 6-phosphate <=> Orthophosphate + D-Fructose 1,6-bisphosphate (R00764, EC 2.7.1.90). Catalysed by ATP-dependent phosphofructokinase / diphosphate-dependent phosphofructokinase: Alvin_2908.
  D-Fructose 1,6-bisphosphate => D-Fructose 6-phosphate. D-Fructose 1,6-bisphosphate + H2O <=> D-Fructose 6-phosphate + Orthophosphate (R00762, EC 3.1.3.11). Catalysed by fructose-1,6-bisphosphatase I: Alvin_0677.
  alpha-D-Glucose 6-phosphate <=> beta-D-Fructose 6-phosphate (R02740, EC 5.3.1.9). Catalysed by glucose-6-phosphate isomerase: Alvin_2739.
  D-Glycerate => 2-Phospho-D-glycerate. D-Glycerate + ATP <=> 2-Phospho-D-glycerate + ADP (R08572, EC 2.7.1.165). Catalysed by glycerate 2-kinase: Alvin_0475.
  alpha-D-Ribose 1-phosphate <=> D-Ribose 5-phosphate (R01057, EC 5.4.2.2). Catalysed by phosphoglucomutase: Alvin_1415.

The pathway described above: Pentose phosphate pathway - Allochromatium vinosum
KEGG pathway alv00030
Class: Metabolism > Carbohydrate metabolism

The pentose phosphate pathway is a process of glucose turnover that produces NADPH as reducing equivalents and pentoses as essential parts of nucleotides. There are two different phases in the pathway. One is irreversible oxidative phase in which glucose-6P is converted to ribulose-5P by oxidative decarboxylation, and NADPH is generated. The other is reversible non-oxidative phase in which phosphorylated sugars are interconverted to generate xylulose-5P, ribulose-5P, and ribose-5P. Phosphoribosyl pyrophosphate (PRPP) formed from ribose-5P is an activated compound used in the biosynthesis of histidine and purine/pyrimidine nucleotides. This pathway map also shows the Entner-Doudoroff pathway where 6-P-gluconate is dehydrated and then cleaved into pyruvate and glyceraldehyde-3P.

Modules complete in this genome
  Pentose phosphate pathway (Pentose phosphate cycle) (M00004)
  PRPP biosynthesis, ribose-5P => PRPP (M00005)
  Pentose phosphate pathway, oxidative phase, glucose-6P => ribulose-5P (M00006)
  Pentose phosphate pathway, non-oxidative phase, fructose-6P => ribose-5P (M00007)
